Protein lipoylation via endogenous pathway in Micrococcus luteus NCTC 2665

Class: Protein modification. Proteins placed by automatic annotation (unreviewed entries).

Sub-pathway: protein N(6)-(lipoyl)lysine from octanoyl-[acyl-carrier-protein]
Step 1 of 2: lipoyl(octanoyl) transferase (EC 2.3.1.181). Genes: lipB (Mlut_13360, C5CCM9)
  octanoyl-[ACP] + L-lysyl-[protein] = N(6)-octanoyl-L-lysyl-[protein] + holo-[ACP] + H(+) [RHEA:17665]
